Protein lipoylation via endogenous pathway in Pseudidiomarina aestuarii

Class: Protein modification. Proteins placed by automatic annotation (unreviewed entries).

Sub-pathway: protein N(6)-(lipoyl)lysine from octanoyl-[acyl-carrier-protein]
Step 1 of 2: lipoyl(octanoyl) transferase (EC 2.3.1.181). Genes: lipB (CWE22_04315, A0A7Z6ZUP6)
  octanoyl-[ACP] + L-lysyl-[protein] = N(6)-octanoyl-L-lysyl-[protein] + holo-[ACP] + H(+) [RHEA:17665]
Step 2 of 2: lipoyl synthase (EC 2.8.1.8). Genes: lipA (CWE22_04320, A0A7Z6ZUC7)
  [[Fe-S] cluster scaffold protein carrying a second [4Fe-4S](2+) cluster] + N(6)-octanoyl-L-lysyl-[protein] + 2 oxidized [2Fe-2S]-[ferredoxin] + 2 S-adenosyl-L-methionine + 4 H(+) = [[Fe-S] cluster scaffold protein] + N(6)-[(R)-dihydrolipoyl]-L-lysyl-[protein] + 4 Fe(3+) + 2 hydrogen sulfide + 2 5'-deoxyadenosine + 2 L-methionine + 2 reduced [2Fe-2S]-[ferredoxin] [RHEA:16585]
